L-isoleucine biosynthesis in Halohasta litchfieldiae

Class: Amino-acid biosynthesis. Proteins placed by automatic annotation (unreviewed entries).

Sub-pathway: L-isoleucine from 2-oxobutanoate
Step 1 of 4: acetolactate synthase (EC 2.2.1.6). Genes: SAMN05444271_10945 (A0A1H6TVA5)
  2 pyruvate + H(+) = (2S)-2-acetolactate + CO2 [RHEA:25249]
Step 2 of 4: ketol-acid reductoisomerase (NADP(+)) (EC 1.1.1.86); ketol-acid reductoisomerase [NAD(P)(+)] (EC 1.1.1.383); ketol-acid reductoisomerase (NAD(+)) (EC 1.1.1.382). Genes: ilvC (SAMN05444271_10943, A0A1H6U6G5)
  (2R)-2,3-dihydroxy-3-methylbutanoate + NADP(+) = (2S)-2-acetolactate + NADPH + H(+) [RHEA:22068]
  (2R,3R)-2,3-dihydroxy-3-methylpentanoate + NADP(+) = (S)-2-ethyl-2-hydroxy-3-oxobutanoate + NADPH + H(+) [RHEA:13493]
  (2R)-2,3-dihydroxy-3-methylbutanoate + NAD(+) = (2S)-2-acetolactate + NADH + H(+) [RHEA:30627]
Step 3 of 4: dihydroxy-acid dehydratase (EC 4.2.1.9). Genes: ilvD (SAMN05444271_14114, A0A1H6XX94)
  (2R,3R)-2,3-dihydroxy-3-methylpentanoate = (S)-3-methyl-2-oxopentanoate + H2O [RHEA:27694]
  (2R)-2,3-dihydroxy-3-methylbutanoate = 3-methyl-2-oxobutanoate + H2O [RHEA:24809]
Step 4 of 4: branched-chain-amino-acid transaminase (EC 2.6.1.42). Genes: ilvE (SAMN05444271_1013, A0A1H6R636)
  L-isoleucine + 2-oxoglutarate = (S)-3-methyl-2-oxopentanoate + L-glutamate [RHEA:24801]
  L-leucine + 2-oxoglutarate = 4-methyl-2-oxopentanoate + L-glutamate [RHEA:18321]
  L-valine + 2-oxoglutarate = 3-methyl-2-oxobutanoate + L-glutamate [RHEA:24813]

Not placed at a step:
Other members. Genes: SAMN05444271_10131 (A0A1H6QTS7), SAMN05444271_10944 (A0A1H6U0D8)
